MapMan bin: Protein homeostasis > proteolysis > serine-type peptidase activities > S8-class protease (subtilisin) families > protease (SBT3)
Species: Pisum sativum
Database: MapMan bin assignment (PLAZA 5.0)
Identifier: 19.4.2.1.3
Parent bin: Protein homeostasis > proteolysis > serine-type peptidase activities > S8-class protease (subtilisin) families

Genes assigned to this bin (2):
- Psat7g075920
- Psat7g182240
